# Secondary metabolism > phenolics > flavonoid biosynthesis > flavones

Organism: Triticum dicoccoides
Source: MapMan bin assignment (PLAZA 5.0)

Secondary metabolism > phenolics > flavonoid biosynthesis > flavones > type-I flavone synthase (2):
- LOC119292043 (flavanone 3-dioxygenase 2-like)
- LOC119355979 (flavanone 3-dioxygenase 2-like)

Identifier: 9.2.2.4
Parent bin: Secondary metabolism > phenolics > flavonoid biosynthesis
Child terms with annotated genes: Secondary metabolism > phenolics > flavonoid biosynthesis > flavones > type-I flavone synthase (2)
